# Phenylalanine metabolism - Rana temporaria (common frog)
KEGG pathway rtem00360
Organism: Rana temporaria (common frog) (Eukaryotes > Animals > Amphibians > Anura)
Derived from the reference map by orthology, which does not show that the pathway is active here.
Class: Metabolism > Amino acid metabolism

Reactions:
* Phenylpyruvate <=> L-Phenylalanine. L-Phenylalanine + 2-Oxoglutarate <=> Phenylpyruvate + L-Glutamate (R00694, EC 2.6.1.1, 2.6.1.5). Catalysed by tyrosine aminotransferase: TAT (120917939); aspartate aminotransferase, cytoplasmic: 120933114, GOT1 (120946671); aspartate aminotransferase, mitochondrial: GOT2 (120917770).
* Phenylpyruvate => 2-Hydroxyphenylacetate. Phenylpyruvate + Oxygen <=> 2-Hydroxyphenylacetate + CO2 (R01372, EC 1.13.11.27). Catalysed by 4-hydroxyphenylpyruvate dioxygenase: 120927537, HPD (120933674).
* Phenylacetaldehyde <=> Phenylacetic acid. Phenylacetaldehyde + NAD+ + H2O <=> Phenylacetic acid + NADH + H+ (R02536, EC 1.2.1.5). Catalysed by aldehyde dehydrogenase (NAD(P)+): 120928832, 120938081.
* Phenylacetaldehyde <=> Phenylacetic acid. Phenylacetaldehyde + NADP+ + H2O <=> Phenylacetic acid + NADPH + H+ (R02537, EC 1.2.1.5). Catalysed by aldehyde dehydrogenase (NAD(P)+): 120928832, 120938081.
* Phenylpyruvate <=> 2-Hydroxy-3-phenylpropenoate (R01378, EC 5.3.2.1). Catalysed by phenylpyruvate tautomerase: 120936628, 120936637.
* L-Phenylalanine => Phenylpyruvate. L-Phenylalanine + H2O + Oxygen <=> Phenylpyruvate + Ammonia + Hydrogen peroxide (R00689, EC 1.4.3.2). Catalysed by L-amino-acid oxidase: 120915363, 120915364, 120915365, 120915366.
* L-Phenylalanine => Phenethylamine. L-Phenylalanine <=> Phenethylamine + CO2 (R00699, EC 4.1.1.28). Catalysed by aromatic-L-amino-acid/L-tryptophan decarboxylase: DDC (120940442).
* Phenethylamine <=> Phenylacetaldehyde. Phenethylamine + Oxygen + H2O <=> Phenylacetaldehyde + Ammonia + Hydrogen peroxide (R02613, EC 1.4.3.21, 1.4.3.4). Catalysed by monoamine oxidase: 120927412, 120927414; primary-amine oxidase: AOC3 (120918310), 120919504.
* L-Phenylalanine => L-Tyrosine. Tetrahydrobiopterin + L-Phenylalanine + Oxygen <=> Dihydrobiopterin + L-Tyrosine + H2O (R01795, EC 1.14.16.1). Catalysed by phenylalanine-4-hydroxylase: 120932125.
